Organism: Desulforamulus ruminis DSM 2154. Proteins placed by automatic annotation (unreviewed entries).

Sub-pathway: N(2)-acetyl-L-ornithine from L-glutamate
Step 1 of 4: amino-acid N-acetyltransferase (EC 2.3.1.1); glutamate N-acetyltransferase (EC 2.3.1.35). Genes: argJ (Desru_0348, F6DPH2)
  L-glutamate + acetyl-CoA = N-acetyl-L-glutamate + CoA + H(+) [RHEA:24292]
  N(2)-acetyl-L-ornithine + L-glutamate = N-acetyl-L-glutamate + L-ornithine [RHEA:15349]
Step 2 of 4: acetylglutamate kinase (EC 2.7.2.8). Genes: argB (Desru_0349, F6DPH3)
  N-acetyl-L-glutamate + ATP = N-acetyl-L-glutamyl 5-phosphate + ADP [RHEA:14629]
Step 3 of 4: N-acetyl-gamma-glutamyl-phosphate reductase (EC 1.2.1.38). Genes: argC (Desru_0347, F6DPH1)
  N-acetyl-L-glutamate 5-semialdehyde + phosphate + NADP(+) = N-acetyl-L-glutamyl 5-phosphate + NADPH + H(+) [RHEA:21588]
Step 4 of 4: acetylornithine transaminase (EC 2.6.1.11). Genes: argD (Desru_0350, F6DPH4)
  N(2)-acetyl-L-ornithine + 2-oxoglutarate = N-acetyl-L-glutamate 5-semialdehyde + L-glutamate [RHEA:18049]

Sub-pathway: carbamoyl phosphate from bicarbonate
Step 1 of 1: carbamoyl-phosphate synthase (glutamine-hydrolyzing) (EC 6.3.5.5). Genes: carA (Desru_2339, F6DMB5)
  hydrogencarbonate + L-glutamine + 2 ATP + H2O = carbamoyl phosphate + L-glutamate + 2 ADP + phosphate + 2 H(+) [RHEA:18633]
  L-glutamine + H2O = L-glutamate + NH4(+) [RHEA:15889]
Step 1 of 1: carbamoyl-phosphate synthase (glutamine-hydrolyzing) (EC 6.3.5.5); carbamoyl-phosphate synthase (ammonia) (EC 6.3.4.16). Genes: carB (Desru_2338, F6DMB4), carB (Desru_0351, F6DPH5)
  hydrogencarbonate + L-glutamine + 2 ATP + H2O = carbamoyl phosphate + L-glutamate + 2 ADP + phosphate + 2 H(+) [RHEA:18633]
  hydrogencarbonate + NH4(+) + 2 ATP = carbamoyl phosphate + 2 ADP + phosphate + 2 H(+) [RHEA:18029]

Sub-pathway: L-arginine from L-ornithine and carbamoyl phosphate
Step 2 of 3: argininosuccinate synthase (EC 6.3.4.5). Genes: argG (Desru_0353, F6DPH7)
  L-citrulline + L-aspartate + ATP = 2-(N(omega)-L-arginino)succinate + AMP + diphosphate + H(+) [RHEA:10932]
Step 3 of 3: argininosuccinate lyase (EC 4.3.2.1). Genes: argH (Desru_0354, F6DPH8)
  2-(N(omega)-L-arginino)succinate = fumarate + L-arginine [RHEA:24020]

Not placed at a step:
Other members. Genes: argR (Desru_3063, F6DU89)

Pathway: L-arginine biosynthesis (amino-acid biosynthesis) in Desulforamulus ruminis DSM 2154.
